Protein glycosylation in Natrinema saccharevitans

Class: Protein modification. Proteins placed by automatic annotation (unreviewed entries).

Other members. Genes: A6E15_03895 (A0A1S8AUV6)
